Propanoate degradation in Kocuria varians

Class: Organic acid metabolism. Proteins placed by automatic annotation (unreviewed entries).

Member: aconitate hydratase (EC 4.2.1.3). Genes: KVA01_06330 (A0A4Y4CZW0), acnA (CIB50_0001711, A0A7D7L029)
  citrate = D-threo-isocitrate [RHEA:10336]
Member: methylisocitrate lyase (EC 4.1.3.30). Genes: prpB (KVA01_13320, A0A4Y4D794), prpB (CIB50_0001570, A0A7D7KZZ1)
  (2S,3R)-3-hydroxybutane-1,2,3-tricarboxylate = pyruvate + succinate [RHEA:16809]
Member: 3-isopropylmalate dehydratase (EC 4.2.1.33). Genes: leuC (KVA01_19540, A0A4Y4D753), leuC (CIB50_0002141, A0A7D7Q4S9)
  (2R,3S)-3-isopropylmalate = (2S)-2-isopropylmalate [RHEA:32287]
